# Ubiquinone and other terpenoid-quinone biosynthesis - Actinobacillus equuli subsp. equuli
KEGG pathway aeu00130
Organism: Actinobacillus equuli subsp. equuli (Prokaryotes > Bacteria > other Gammaproteobacteria > Actinobacillus)
The steps and any description are KEGG's general ones. This genome's genes are matched to them by orthology.
Class: Metabolism > Metabolism of cofactors and vitamins

Menaquinone biosynthesis, chorismate (+ polyprenyl-PP) => menaquinol (module M00116, complete in this genome)
(1) Chorismate <=> Isochorismate (R01717, EC 5.4.4.2). Catalysed by menaquinone-specific isochorismate synthase: ACEE_01010.
(2) Isochorismate => 2-Succinyl-5-enolpyruvyl-6-hydroxy-3-cyclohexene-1-carboxylate. Isochorismate + 2-Oxoglutarate <=> 2-Succinyl-5-enolpyruvyl-6-hydroxy-3-cyclohexene-1-carboxylate + CO2 (R08165, EC 2.2.1.9). Catalysed by 2-succinyl-5-enolpyruvyl-6-hydroxy-3-cyclohexene-1-carboxylate synthase: ACEE_09295.
(3) 2-Succinyl-5-enolpyruvyl-6-hydroxy-3-cyclohexene-1-carboxylate => (1R,6R)-6-Hydroxy-2-succinylcyclohexa-2,4-diene-1-carboxylate. 2-Succinyl-5-enolpyruvyl-6-hydroxy-3-cyclohexene-1-carboxylate <=> (1R,6R)-6-Hydroxy-2-succinylcyclohexa-2,4-diene-1-carboxylate + Pyruvate (R08166, EC 4.2.99.20). Catalysed by 2-succinyl-6-hydroxy-2,4-cyclohexadiene-1-carboxylate synthase: ACEE_09300.
(4) (1R,6R)-6-Hydroxy-2-succinylcyclohexa-2,4-diene-1-carboxylate => 2-Succinylbenzoate. 2-Succinylbenzoate + H2O <=> (1R,6R)-6-Hydroxy-2-succinylcyclohexa-2,4-diene-1-carboxylate (R04031, EC 4.2.1.113). Catalysed by o-succinylbenzoate synthase: ACEE_02265.
(5) 2-Succinylbenzoate => 2-Succinylbenzoyl-CoA. ATP + 2-Succinylbenzoate + CoA <=> AMP + Diphosphate + 2-Succinylbenzoyl-CoA (R04030, EC 6.2.1.26). Catalysed by o-succinylbenzoate---CoA ligase: ACEE_03290.
(6) 2-Succinylbenzoyl-CoA <=> 1,4-Dihydroxy-2-naphthoyl-CoA. 2-Succinylbenzoyl-CoA <=> 1,4-Dihydroxy-2-naphthoyl-CoA + H2O (R07263, EC 4.1.3.36). Catalysed by naphthoate synthase: ACEE_08720.
(7) 1,4-Dihydroxy-2-naphthoyl-CoA => 1,4-Dihydroxy-2-naphthoate. 1,4-Dihydroxy-2-naphthoyl-CoA + H2O <=> 1,4-Dihydroxy-2-naphthoate + CoA (R07262, EC 3.1.2.28). Catalysed by 1,4-dihydroxy-2-naphthoyl-CoA hydrolase: ACEE_10280.
(8) 1,4-Dihydroxy-2-naphthoate + all-trans-Polyprenyl diphosphate => Demethylmenaquinol. all-trans-Polyprenyl diphosphate + 1,4-Dihydroxy-2-naphthoate <=> Demethylmenaquinol + Diphosphate + CO2 (R10757, EC 2.5.1.74). Catalysed by 1,4-dihydroxy-2-naphthoate polyprenyltransferase: ACEE_10655.
(9) Demethylmenaquinol => Menaquinol. Demethylmenaquinol + S-Adenosyl-L-methionine <=> Menaquinol + S-Adenosyl-L-homocysteine (R09736, EC 2.1.1.163). Catalysed by demethylmenaquinone methyltransferase / 2-methoxy-6-polyprenyl-1,4-benzoquinol methylase: ubiE (ACEE_07680).

Ubiquinone biosynthesis, prokaryotes, chorismate (+ polyprenyl-PP) => ubiquinol (module M00117, complete in this genome)
(1) Chorismate <=> 4-Hydroxybenzoate. 4-Hydroxybenzoate + Pyruvate <=> Chorismate (R01302, EC 4.1.3.40). Catalysed by chorismate lyase: ACEE_08640.
(2) 4-Hydroxybenzoate + all-trans-Polyprenyl diphosphate => 4-Hydroxy-3-polyprenylbenzoate. all-trans-Polyprenyl diphosphate + 4-Hydroxybenzoate <=> 4-Hydroxy-3-polyprenylbenzoate + Diphosphate (R05000, EC 2.5.1.39). Catalysed by 4-hydroxybenzoate polyprenyltransferase: ubiA (ACEE_05080).
(3) 4-Hydroxy-3-polyprenylbenzoate => 2-Polyprenylphenol. 2-Polyprenylphenol + CO2 <=> 4-Hydroxy-3-polyprenylbenzoate (R04985, EC 4.1.1.98). Catalysed by 4-hydroxy-3-polyprenylbenzoate decarboxylase: ACEE_10710; flavin prenyltransferase: ACEE_03390.
(4) 2-Polyprenylphenol => 2-Polyprenyl-6-hydroxyphenol. 2-Polyprenylphenol + NADPH + H+ + Oxygen <=> 2-Polyprenyl-6-hydroxyphenol + NADP+ + H2O (R08768, EC 1.14.13.240). Catalysed by 2-polyprenylphenol 6-hydroxylase: ACEE_05630.
(5) 2-Polyprenyl-6-hydroxyphenol => 2-Polyprenyl-6-methoxyphenol. 2-Polyprenyl-6-hydroxyphenol + S-Adenosyl-L-methionine <=> 2-Polyprenyl-6-methoxyphenol + S-Adenosyl-L-homocysteine (R08769, EC 2.1.1.222). Catalysed by 2-polyprenyl-6-hydroxyphenyl methylase / 3-demethylubiquinone-9 3-methyltransferase: ACEE_01450.
(6) 2-Polyprenyl-6-methoxyphenol => 2-Methoxy-6-all-trans-polyprenyl-1,4-benzoquinol. 2-Polyprenyl-6-methoxyphenol + Oxygen <=> 2-Methoxy-6-all-trans-polyprenyl-1,4-benzoquinol + H2O (R12658, EC 1.14.13.-). Catalysed by 2-octaprenyl-6-methoxyphenol hydroxylase: ACEE_05650.
(7) 2-Methoxy-6-all-trans-polyprenyl-1,4-benzoquinol => 5-Methoxy-2-methyl-3-(all-trans-polyprenyl)benzene-1,4-diol. S-Adenosyl-L-methionine + 2-Methoxy-6-all-trans-polyprenyl-1,4-benzoquinol <=> S-Adenosyl-L-homocysteine + 5-Methoxy-2-methyl-3-(all-trans-polyprenyl)benzene-1,4-diol (R09737, EC 2.1.1.201). Catalysed by demethylmenaquinone methyltransferase / 2-methoxy-6-polyprenyl-1,4-benzoquinol methylase: ubiE.
(8) 5-Methoxy-2-methyl-3-(all-trans-polyprenyl)benzene-1,4-diol => 3-Demethylubiquinol. 5-Methoxy-2-methyl-3-(all-trans-polyprenyl)benzene-1,4-diol + Reduced acceptor + Oxygen <=> 3-Demethylubiquinol + Acceptor + H2O (R12067, EC 1.14.99.60). Catalysed by 3-demethoxyubiquinol 3-hydroxylase: ubiF (ACEE_09315).
(9) 3-Demethylubiquinol => Ubiquinol. S-Adenosyl-L-methionine + 3-Demethylubiquinol <=> S-Adenosyl-L-homocysteine + Ubiquinol (R12657, EC 2.1.1.64). Catalysed by 2-polyprenyl-6-hydroxyphenyl methylase / 3-demethylubiquinone-9 3-methyltransferase: ACEE_01450.

Further reactions
  Phylloquinone => Phylloquinol. Phylloquinone + NADH + H+ <=> Phylloquinol + NAD+ (R03816, EC 1.6.5.2). Catalysed by NAD(P)H dehydrogenase (quinone): ACEE_10535.
  Links 2-Polyprenyl-3-methyl-6-methoxy-1,4-benzoquinone and 2-Polyprenyl-3-methyl-5-hydroxy-6-methoxy-1,4-benzoquinone. 2-Polyprenyl-3-methyl-6-methoxy-1,4-benzoquinone + Reduced acceptor + Oxygen <=> 2-Polyprenyl-3-methyl-5-hydroxy-6-methoxy-1,4-benzoquinone + Acceptor + H2O (R08775, EC 1.14.13.-). Catalysed by 3-demethoxyubiquinol 3-hydroxylase: ubiF.
  Menaquinone => Menaquinol. Menaquinone + H+ + NADH <=> Menaquinol + NAD+ (R02964, EC 1.6.5.2). Catalysed by NAD(P)H dehydrogenase (quinone): ACEE_10535.
  2-Polyprenyl-6-methoxyphenol + Oxygen <=> 2-Polyprenyl-6-methoxy-1,4-benzoquinone + H2O (R08773, EC 1.14.13.-). Catalysed by 2-octaprenyl-6-methoxyphenol hydroxylase: ACEE_05650.
  2-Polyprenyl-6-methoxy-1,4-benzoquinone + S-Adenosyl-L-methionine <=> 2-Polyprenyl-3-methyl-6-methoxy-1,4-benzoquinone + S-Adenosyl-L-homocysteine (R08774). Catalysed by demethylmenaquinone methyltransferase / 2-methoxy-6-polyprenyl-1,4-benzoquinol methylase: ubiE.

Modules complete in this genome
  Menaquinone biosynthesis, chorismate (+ polyprenyl-PP) => menaquinol (M00116)
  Ubiquinone biosynthesis, prokaryotes, chorismate (+ polyprenyl-PP) => ubiquinol (M00117)
